Organism: Vibrio ezurae NBRC 102218. Proteins placed by automatic annotation (unreviewed entries).

Sub-pathway: D-ribose 5-phosphate from D-ribulose 5-phosphate (non-oxidative stage)
Step 1 of 1: ribose-5-phosphate isomerase (EC 5.3.1.6). Genes: rpiA (VEZ01S_04_00270, U3AXW4)
  aldehydo-D-ribose 5-phosphate = D-ribulose 5-phosphate [RHEA:14657]

Sub-pathway: D-glyceraldehyde 3-phosphate and beta-D-fructose 6-phosphate from D-ribose 5-phosphate and D-xylulose 5-phosphate (non-oxidative stage)
Step 2 of 3: transaldolase (EC 2.2.1.2). Genes: tal (VEZ01S_34_00150, U3AKD9)
  D-sedoheptulose 7-phosphate + D-glyceraldehyde 3-phosphate = D-erythrose 4-phosphate + beta-D-fructose 6-phosphate [RHEA:17053]

Sub-pathway: D-ribulose 5-phosphate from D-glucose 6-phosphate (oxidative stage)
Step 1 of 3: glucose-6-phosphate dehydrogenase (NADP(+)) (EC 1.1.1.49); glucose-6-phosphate dehydrogenase [NAD(P)(+)] (EC 1.1.1.363). Genes: zwf (VEZ01S_22_00460, U3CPH0)
  D-glucose 6-phosphate + NADP(+) = 6-phospho-D-glucono-1,5-lactone + NADPH + H(+) [RHEA:15841]
Step 2 of 3: 6-phosphogluconolactonase (EC 3.1.1.31). Genes: pgl (VEZ01S_22_00470, U3CFN3)
  6-phospho-D-glucono-1,5-lactone + H2O = 6-phospho-D-gluconate + H(+) [RHEA:12556]
Step 3 of 3: phosphogluconate dehydrogenase (NADP(+)-dependent, decarboxylating) (EC 1.1.1.44). Genes: gnd (VEZ01S_22_00480, U3B249)
  6-phospho-D-gluconate + NADP(+) = D-ribulose 5-phosphate + CO2 + NADPH [RHEA:10116]

Pathway: pentose phosphate pathway (carbohydrate degradation) in Vibrio ezurae NBRC 102218.
